L-alanine degradation via transaminase pathway in Botryotinia narcissicola

Class: Amino-acid degradation. Proteins placed by automatic annotation (unreviewed entries).

Other members. Genes: BOTNAR_0044g00070 (A0A4Z1J114)
